Trehalose biosynthesis in Aerophototrophica crusticola

Class: Glycan biosynthesis. Proteins placed by automatic annotation (unreviewed entries).

Member: alpha,alpha-trehalose-phosphate synthase (UDP-forming) (EC 2.4.1.15). Genes: otsA (HHL28_01975, A0A858R3S0)
  D-glucose 6-phosphate + UDP-alpha-D-glucose = alpha,alpha-trehalose 6-phosphate + UDP + H(+) [RHEA:18889]
Member: trehalose-phosphatase (EC 3.1.3.12). Genes: otsB (HHL28_05395, A0A858R5C6)
  alpha,alpha-trehalose 6-phosphate + H2O = alpha,alpha-trehalose + phosphate [RHEA:23420]
Other members. Genes: treZ (HHL28_04930, A0A858R573)
